Organism: Peribacillus simplex. Proteins placed by automatic annotation (unreviewed entries).

Member: glycerol-3-phosphate dehydrogenase [NAD(P)(+)] (EC 1.1.1.94); glycerol-3-phosphate dehydrogenase (NAD(+)) (EC 1.1.1.8). Genes: gpsA (AS888_02155, A0A125QR03)
  sn-glycerol 3-phosphate + NAD(+) = dihydroxyacetone phosphate + NADH + H(+) [RHEA:11092]
  sn-glycerol 3-phosphate + NADP(+) = dihydroxyacetone phosphate + NADPH + H(+) [RHEA:11096]
Member: heptaprenylglyceryl phosphate synthase (EC 2.5.1.n9). Genes: pcrB (AS888_13150, A0A120GR21)
  sn-glycerol 1-phosphate + all-trans-heptaprenyl diphosphate = 3-heptaprenyl-sn-glycero-1-phosphate + diphosphate [RHEA:33495]

Pathway: glycerophospholipid metabolism (membrane lipid metabolism) in Peribacillus simplex.
